Citrate cycle (TCA cycle) - Streptomyces liangshanensis
KEGG pathway slia00020
Organism: Streptomyces liangshanensis (Prokaryotes > Bacteria > Actinomycetota > Streptomyces)
Genes are placed on KEGG's reference pathway by orthology. The organism may not use every step.
Class: Metabolism > Carbohydrate metabolism

The citrate cycle (TCA cycle, Krebs cycle) is an important aerobic pathway for the final steps of the oxidation of carbohydrates and fatty acids. The cycle starts with acetyl-CoA, the activated form of acetate, derived from glycolysis and pyruvate oxidation for carbohydrates and from beta oxidation of fatty acids. The two-carbon acetyl group in acetyl-CoA is transferred to the four-carbon compound of oxaloacetate to form the six-carbon compound of citrate. In a series of reactions two carbons in citrate are oxidized to CO2 and the reaction pathway supplies NADH for use in the oxidative phosphorylation and other metabolic processes. The pathway also supplies important precursor metabolites including 2-oxoglutarate. At the end of the cycle the remaining four-carbon part is transformed back to oxaloacetate. According to the genome sequence data, many organisms seem to lack genes for the full cycle, but contain genes for specific segments.

Citrate cycle (TCA cycle, Krebs cycle) (module M00009, complete in this genome):
1) Acetyl-CoA + Oxaloacetate <=> Citrate. Citrate + CoA <=> Acetyl-CoA + H2O + Oxaloacetate (R00351, EC 2.3.3.1). Catalysed by citrate synthase: HA039_19775, HA039_22885.
2) Citrate <=> Isocitrate. Citrate <=> cis-Aconitate + H2O (R01325, EC 4.2.1.3). Catalysed by aconitate hydratase: acnA (HA039_07080). Then: Isocitrate <=> cis-Aconitate + H2O (R01900, EC 4.2.1.3). Catalysed by aconitate hydratase: acnA. Alternatively: Citrate <=> Isocitrate (R01324, EC 4.2.1.3). Catalysed by aconitate hydratase: acnA.
3) Isocitrate => 2-Oxoglutarate. Isocitrate + NADP+ <=> Oxalosuccinate + NADPH + H+ (R01899, EC 1.1.1.42). Catalysed by isocitrate dehydrogenase: HA039_31210. Then: Oxalosuccinate <=> 2-Oxoglutarate + CO2 (R00268, EC 1.1.1.42). Catalysed by isocitrate dehydrogenase: HA039_31210. Alternatively: Isocitrate + NADP+ <=> 2-Oxoglutarate + CO2 + NADPH + H+ (R00267, EC 1.1.1.42). Catalysed by isocitrate dehydrogenase: HA039_31210.
4) 2-Oxoglutarate + Enzyme N6-(lipoyl)lysine => [Dihydrolipoyllysine-residue succinyltransferase] S-succinyldihydrolipoyllysine. 2-Oxoglutarate + Thiamin diphosphate <=> 3-Carboxy-1-hydroxypropyl-ThPP + CO2 (R00621, EC 1.2.4.2). Catalysed by multifunctional 2-oxoglutarate metabolism enzyme: HA039_10675. Then: 3-Carboxy-1-hydroxypropyl-ThPP + Enzyme N6-(lipoyl)lysine <=> [Dihydrolipoyllysine-residue succinyltransferase] S-succinyldihydrolipoyllysine + Thiamin diphosphate (R03316, EC 1.2.4.2). Catalysed by multifunctional 2-oxoglutarate metabolism enzyme: HA039_10675. Alternatively: 2-Oxoglutarate + Enzyme N6-(lipoyl)lysine <=> [Dihydrolipoyllysine-residue succinyltransferase] S-succinyldihydrolipoyllysine + CO2 (R01700, EC 1.2.4.2). Catalysed by multifunctional 2-oxoglutarate metabolism enzyme: HA039_10675.
5) [Dihydrolipoyllysine-residue succinyltransferase] S-succinyldihydrolipoyllysine <=> Succinyl-CoA + Enzyme N6-(dihydrolipoyl)lysine. Succinyl-CoA + Enzyme N6-(dihydrolipoyl)lysine <=> CoA + [Dihydrolipoyllysine-residue succinyltransferase] S-succinyldihydrolipoyllysine (R02570, EC 2.3.1.61). Catalysed by multifunctional 2-oxoglutarate metabolism enzyme: HA039_10675.
6) Enzyme N6-(dihydrolipoyl)lysine <=> Enzyme N6-(lipoyl)lysine. Enzyme N6-(dihydrolipoyl)lysine + NAD+ <=> Enzyme N6-(lipoyl)lysine + NADH + H+ (R07618, EC 1.8.1.4). Catalysed by dihydrolipoyl dehydrogenase: lpdA (HA039_25210), lpdA (HA039_30060).
  Alternative to steps 4-5: 2-Oxoglutarate <=> Succinyl-CoA. 2 Reduced ferredoxin + Succinyl-CoA + CO2 + 2 H+ <=> 2 Oxidized ferredoxin + 2-Oxoglutarate + CoA (R01197, EC 1.2.7.11, 1.2.7.3). Catalysed by 2-oxoglutarate/2-oxoacid ferredoxin oxidoreductase subunit alpha: HA039_13725; 2-oxoglutarate/2-oxoacid ferredoxin oxidoreductase subunit beta: HA039_13730.
7) Succinyl-CoA <=> Succinate. ATP + Succinate + CoA <=> ADP + Orthophosphate + Succinyl-CoA (R00405, EC 6.2.1.5). Catalysed by succinyl-CoA synthetase alpha subunit: sucD (HA039_12790), sucD (HA039_04900); succinyl-CoA synthetase beta subunit: sucC (HA039_12795), sucC (HA039_04905).
8) Succinate <=> Fumarate. Quinone + Succinate <=> Hydroquinone + Fumarate (R02164, EC 1.3.5.1). Catalysed by succinate dehydrogenase flavoprotein subunit: HA039_12575, HA039_01590, HA039_02940; succinate dehydrogenase iron-sulfur subunit: HA039_12580, HA039_01595, HA039_02935; succinate dehydrogenase cytochrome b subunit: sdhC (HA039_12565), HA039_02945; succinate dehydrogenase membrane anchor subunit: HA039_12570.
9) Fumarate <=> (S)-Malate. (S)-Malate <=> Fumarate + H2O (R01082, EC 4.2.1.2). Catalysed by fumarate hydratase, class I: HA039_11665; fumarate hydratase, class II: HA039_11670.
10) (S)-Malate <=> Oxaloacetate. (S)-Malate + NAD+ <=> Oxaloacetate + NADH + H+ (R00342, EC 1.1.1.37). Catalysed by malate dehydrogenase: HA039_12745.

Pyruvate oxidation, pyruvate => acetyl-CoA (module M00307, complete in this genome):
1) Pyruvate + Thiamin diphosphate => 2-(alpha-Hydroxyethyl)thiamine diphosphate. Pyruvate + Thiamin diphosphate <=> 2-(alpha-Hydroxyethyl)thiamine diphosphate + CO2 (R00014, EC 1.2.4.1). Catalysed by pyruvate dehydrogenase E1 component: aceE (HA039_24350), aceE (HA039_25195).
2) 2-(alpha-Hydroxyethyl)thiamine diphosphate + Enzyme N6-(lipoyl)lysine <=> [Dihydrolipoyllysine-residue acetyltransferase] S-acetyldihydrolipoyllysine + Thiamin diphosphate (R03270, EC 1.2.4.1). Catalysed by pyruvate dehydrogenase E1 component: aceE.
3) [Dihydrolipoyllysine-residue acetyltransferase] S-acetyldihydrolipoyllysine <=> Acetyl-CoA + Enzyme N6-(dihydrolipoyl)lysine. Acetyl-CoA + Enzyme N6-(dihydrolipoyl)lysine <=> CoA + [Dihydrolipoyllysine-residue acetyltransferase] S-acetyldihydrolipoyllysine (R02569, EC 2.3.1.12). Catalysed by pyruvate dehydrogenase E2 component (dihydrolipoyllysine-residue acetyltransferase): sucB (HA039_25205).
  Alternative to steps 1-3: Pyruvate => Acetyl-CoA. Pyruvate + CoA + NAD+ <=> Acetyl-CoA + CO2 + NADH + H+ (R00209, EC 1.2.1.104). Catalysed by pyruvate dehydrogenase E1 component: aceE; dihydrolipoyl dehydrogenase: lpdA; pyruvate dehydrogenase E2 component (dihydrolipoyllysine-residue acetyltransferase): sucB. Alternatively: 2 Reduced ferredoxin + Acetyl-CoA + CO2 + 2 H+ <=> 2 Oxidized ferredoxin + Pyruvate + CoA (R01196, EC 1.2.7.11). Catalysed by 2-oxoglutarate/2-oxoacid ferredoxin oxidoreductase subunit alpha: HA039_13725; 2-oxoglutarate/2-oxoacid ferredoxin oxidoreductase subunit beta: HA039_13730.
4) Enzyme N6-(dihydrolipoyl)lysine <=> Enzyme N6-(lipoyl)lysine. Reaction R07618 (lpdA), as in step 6 of module M00009.

Further reactions:
  Oxaloacetate => Phosphoenolpyruvate. GTP + Oxaloacetate <=> GDP + Phosphoenolpyruvate + CO2 (R00431, EC 4.1.1.32). Catalysed by phosphoenolpyruvate carboxykinase (GTP): HA039_11970.
  Oxaloacetate => Phosphoenolpyruvate. ITP + Oxaloacetate <=> IDP + Phosphoenolpyruvate + CO2 (R00726, EC 4.1.1.32). Catalysed by phosphoenolpyruvate carboxykinase (GTP): HA039_11970.

Modules complete in this genome:
  Citrate cycle, first carbon oxidation, oxaloacetate => 2-oxoglutarate (M00010)
  Citrate cycle, second carbon oxidation, 2-oxoglutarate => oxaloacetate (M00011)
  Gluconeogenesis, oxaloacetate => fructose-6P (M00003)
  Citrate cycle (TCA cycle, Krebs cycle) (M00009)
  Pyruvate oxidation, pyruvate => acetyl-CoA (M00307)
